MapMan bin: Protein biosynthesis > organelle machinery > mitochondrial ribosome > small ribosomal subunit proteome > component mtRPS21 or psRPS21
Species: Salvia bowleyana
Database: MapMan bin assignment (PLAZA 5.0)
Identifier: 17.7.1.2.18
Parent bin: Protein biosynthesis > organelle machinery > mitochondrial ribosome > small ribosomal subunit proteome

Genes assigned to this bin (2):
- SalBow1G6303
- SalBow4G2736
